A KEGG organism pathway
Organism: Neisseria subflava (Prokaryotes > Bacteria > Betaproteobacteria > Neisseria)
Derived from the reference map by orthology, which does not show that the pathway is active here.

Reaction sequence 1 (genes listed for only part of it)
Step 1: Pyruvate => (R)-2-Methylmalate. Reaction R07399. No gene is listed for this step.
Step 2: (R)-2-Methylmalate <=> 2-Methylmaleate. (R)-2-Methylmalate <=> 2-Methylmaleate + H2O (R03896, EC 4.2.1.35). Catalysed by 3-isopropylmalate/(R)-2-methylmalate dehydratase large subunit: leuC (FAH66_03865); 3-isopropylmalate/(R)-2-methylmalate dehydratase small subunit: leuD (FAH66_03850).
Step 3: 2-Methylmaleate <=> D-erythro-3-Methylmalate. 2-Methylmaleate + H2O <=> D-erythro-3-Methylmalate (R03898, EC 4.2.1.35). Catalysed by 3-isopropylmalate/(R)-2-methylmalate dehydratase large subunit: leuC; 3-isopropylmalate/(R)-2-methylmalate dehydratase small subunit: leuD.
Step 4: D-erythro-3-Methylmalate <=> 2-Oxobutanoate. 2-Oxobutanoate + CO2 + NADH + H+ <=> D-erythro-3-Methylmalate + NAD+ (R00994, EC 1.1.1.85). Catalysed by 3-isopropylmalate dehydrogenase: leuB (FAH66_03830).

Further reactions
- Pyruvate => (S)-2-Acetolactate. (S)-2-Acetolactate + CO2 <=> 2 Pyruvate (R00226, EC 2.2.1.6). Catalysed by acetolactate synthase I/II/III large subunit: ilvB (FAH66_06725); acetolactate synthase I/III small subunit: ilvN (FAH66_06730).
- Itaconate <=> Itaconyl-CoA. ATP + Itaconate + CoA <=> ADP + Orthophosphate + Itaconyl-CoA (R02404, EC 6.2.1.5). Catalysed by succinyl-CoA synthetase alpha subunit: sucD (FAH66_01260); succinyl-CoA synthetase beta subunit: sucC (FAH66_01255).

This pathway is C5-Branched dibasic acid metabolism - Neisseria subflava.
KEGG pathway nsf00660
Class: Metabolism > Carbohydrate metabolism
